Dioxin degradation - Micromonospora aurantiaca
KEGG pathway mau00621
Organism: Micromonospora aurantiaca (Prokaryotes > Bacteria > Actinomycetota > Micromonospora)
Genes are placed on KEGG's reference pathway by orthology. The organism may not use every step.
Class: Metabolism > Xenobiotics biodegradation and metabolism

Reactions
* 2-Hydroxy-2,4-pentadienoate => 4-Hydroxy-2-oxopentanoate. 2-Hydroxy-2,4-pentadienoate + H2O <=> 4-Hydroxy-2-oxopentanoate (R02601, EC 4.2.1.80). Catalysed by 2-keto-4-pentenoate hydratase: Micau_4940.
* 4-Hydroxy-2-oxopentanoate => Pyruvate + Acetaldehyde. Acetaldehyde + Pyruvate <=> 4-Hydroxy-2-oxopentanoate (R00750, EC 4.1.3.39). Catalysed by 4-hydroxy 2-oxovalerate aldolase: Micau_4938.
* Acetaldehyde => Acetyl-CoA. Acetaldehyde + CoA + NAD+ <=> Acetyl-CoA + NADH + H+ (R00228, EC 1.2.1.10). Catalysed by acetaldehyde dehydrogenase: Micau_4939.
* gamma-Oxalocrotonate => 2-Hydroxy-2,4-pentadienoate. gamma-Oxalocrotonate <=> 2-Hydroxy-2,4-pentadienoate + CO2 (R02602, EC 4.1.1.77). Catalysed by 2-oxo-3-hexenedioate decarboxylase: Micau_4937.
